Carnitine biosynthesis in Terfezia boudieri ATCC MYA-4762

Class: Amine and polyamine biosynthesis. Proteins placed by automatic annotation (unreviewed entries).

Member: trimethyllysine dioxygenase (EC 1.14.11.8). Genes: L211DRAFT_890574 (A0A3N4LDU3)
  N(6),N(6),N(6)-trimethyl-L-lysine + 2-oxoglutarate + O2 = (3S)-3-hydroxy-N(6),N(6),N(6)-trimethyl-L-lysine + succinate + CO2 [RHEA:14181]
